A KEGG organism pathway
Organism: Metapseudomonas otitidis (Prokaryotes > Bacteria > other Gammaproteobacteria > Metapseudomonas)
The steps and any description are KEGG's general ones. This genome's genes are matched to them by orthology.

## Genes
- ppiA (PtoMrB4_15110): peptidyl-prolyl cis-trans isomerase A [K03767; EC 5.2.1.8]

The pathway described above: Viral life cycle - HIV-1 - Metapseudomonas otitidis
KEGG pathway poj03250
Class: Genetic Information Processing > Information processing in viruses
